Pyridoxine 5'-phosphate biosynthesis in Paraburkholderia phytofirmans OLGA172

Class: Cofactor biosynthesis. Proteins placed by automatic annotation (unreviewed entries).

Sub-pathway: pyridoxine 5'-phosphate from D-erythrose 4-phosphate
Step 3 of 5: phosphoserine transaminase (EC 2.6.1.52). Genes: serC (AYM40_19765, A0A160FPP4), serC (AYM40_15160, A0A160FQE2)
  O-phospho-L-serine + 2-oxoglutarate = 3-phosphooxypyruvate + L-glutamate [RHEA:14329]
  4-(phosphooxy)-L-threonine + 2-oxoglutarate = (R)-3-hydroxy-2-oxo-4-phosphooxybutanoate + L-glutamate [RHEA:16573]
Step 4 of 5: 4-hydroxythreonine-4-phosphate dehydrogenase (EC 1.1.1.262). Genes: pdxA (AYM40_02100, A0A167VRF0)
  4-(phosphooxy)-L-threonine + NAD(+) = 3-amino-2-oxopropyl phosphate + CO2 + NADH [RHEA:32275]
Step 5 of 5: pyridoxine 5'-phosphate synthase (EC 2.6.99.2). Genes: pdxJ (AYM40_14625, A0A161I6W6)
  3-amino-2-oxopropyl phosphate + 1-deoxy-D-xylulose 5-phosphate = pyridoxine 5'-phosphate + phosphate + 2 H2O + H(+) [RHEA:15265]
